Folate metabolism in Bacteroides stercoris ERR2230142
Subsystem of AGORA2 Bacteroides stercoris ERR2230142, a genome-scale metabolic model of Bacteroides stercoris ERR2230142, version 2.01. It holds 25 reactions and 21 genes.

1. 4-amino-4-deoxychorismate synthase (ADCS), EC 2.6.1.85
   chorismate + L-glutamine -> 4-amino-4-deoxychorismate + L-glutamate  (cytosol)
   Genes: ERR2230142.contigs.RAST.CDS.2675 or ERR2230142.contigs.RAST.CDS.2675 or ERR2230142.contigs.RAST.CDS.1038

2. 4-aminobenzoate synthase (ADCL), EC 4.1.3.38
   4-amino-4-deoxychorismate -> 4-Aminobenzoate + proton + Pyruvate  (cytosol)
   Genes: ERR2230142.contigs.RAST.CDS.1037

3. dihydropteroate synthase (DHPS), EC 2.5.1.15
   2-Amino-4-hydroxy-6-hydroxymethyl-7,8-dihydropteridine + 4-Aminobenzoate -> Dihydropteroate + Water  (cytosol)
   Genes: ERR2230142.contigs.RAST.CDS.2202

4. dihydrofolate synthase (DHFS), EC 6.3.2.12
   ATP + Dihydropteroate + L-glutamate -> ADP + 7,8-Dihydrofolate + proton + hydrogenphosphate  (cytosol)
   Genes: ERR2230142.contigs.RAST.CDS.2422 and ERR2230142.contigs.RAST.CDS.2422

5. dihydrofolate reductase (DHFOR2), EC 1.5.1.3
   7,8-Dihydrofolate + Nicotinamide adenine dinucleotide phosphate <-> Folate + Nicotinamide adenine dinucleotide phosphate - reduced  (cytosol)
   Genes: ERR2230142.contigs.RAST.CDS.2868

6. Dihydrofolate Reductase (DHFR), EC 1.5.1.3
   7,8-Dihydrofolate + proton + Nicotinamide adenine dinucleotide phosphate - reduced <-> Nicotinamide adenine dinucleotide phosphate + 5,6,7,8-Tetrahydrofolate  (cytosol)
   Genes: ERR2230142.contigs.RAST.CDS.2868

7. TetrahydrofolateL-glutamate gamma-ligase (ADP-forming) (FPGS_tm), EC 6.3.2.17
   ATP + L-glutamate + 5,6,7,8-Tetrahydrofolate -> ADP + proton + hydrogenphosphate + Tetrahydrofolyl-[Glu](2)  (cytosol)
   Genes: ERR2230142.contigs.RAST.CDS.2422 and ERR2230142.contigs.RAST.CDS.2422

8. Formate-Tetrahydrofolate Ligase (FTHFL), EC 6.3.2.17
   ATP + Formate + 5,6,7,8-Tetrahydrofolate -> 10-Formyltetrahydrofolate + ADP + hydrogenphosphate  (cytosol)
   Genes: ERR2230142.contigs.RAST.CDS.3044

9. Folylpolyglutamate Synthetase (10Fthf) (FPGS7), EC 6.3.2.17
   10-Formyltetrahydrofolate + ATP + 4 L-glutamate -> 10-formyltetrahydrofolate-[Glu](5) + ADP + 3 Water + proton + hydrogenphosphate  (cytosol)
   Genes: ERR2230142.contigs.RAST.CDS.2422 and ERR2230142.contigs.RAST.CDS.2422

10. formyltetrahydrofolate deformylase (FTHFD), EC 3.5.1.10
   10-Formyltetrahydrofolate + Water -> Formate + proton + 5,6,7,8-Tetrahydrofolate  (cytosol)
   Genes: ERR2230142.contigs.RAST.CDS.1361

11. Glutamate formiminotransferase (EC 2.1.2.5) @ Glutamate formyltransferase (GLUFORT)
   5-Formiminotetrahydrofolate + L-glutamate <-> N-Formimidoyl-L-glutamate + proton + 5,6,7,8-Tetrahydrofolate  (cytosol)
   Genes: ERR2230142.contigs.RAST.CDS.1876

12. Methenyltetrahydrofolate Cyclohydrolase (MTHFC), EC 3.5.4.9
   Water + 5,10-Methenyltetrahydrofolate <-> 10-Formyltetrahydrofolate + proton  (cytosol)
   Genes: ERR2230142.contigs.RAST.CDS.3044 or (ERR2230142.contigs.RAST.CDS.1478 and ERR2230142.contigs.RAST.CDS.1478)

13. dihydropteroate synthase (FOLD3), EC 2.5.1.15
   2-Amino-4-hydroxy-6-hydroxymethyl-7,8-dihydropteridine diphosphate + 4-Aminobenzoate -> Dihydropteroate + Diphosphate  (cytosol)
   Genes: ERR2230142.contigs.RAST.CDS.2202

14. alkaline phosphatase (Dihydroneopterin) (AKP1), EC 3.1.3.1
   7,8-dihydroneopterin 3-triphosphate(4-) + 3 Water -> Dihydroneopterin + 2 proton + 3 hydrogenphosphate  (cytosol)
   Genes: ERR2230142.contigs.RAST.CDS.2191 or ERR2230142.contigs.RAST.CDS.1715 or ERR2230142.contigs.RAST.CDS.3190

15. dihydroneopterin aldolase (DHNPA), EC 4.1.2.25
   Dihydroneopterin -> 2-Amino-4-hydroxy-6-hydroxymethyl-7,8-dihydropteridine + glycolaldehyde  (cytosol)
   Genes: ERR2230142.contigs.RAST.CDS.2783

16. 2-amino-4-hydroxy-6-hydroxymethyldihydropteridine diphosphokinase (HPPK), EC 2.7.6.3
   2-Amino-4-hydroxy-6-hydroxymethyl-7,8-dihydropteridine + ATP -> 2-Amino-4-hydroxy-6-hydroxymethyl-7,8-dihydropteridine diphosphate + AMP + proton  (cytosol)
   Genes: ERR2230142.contigs.RAST.CDS.1356 or ERR2230142.contigs.RAST.CDS.794

17. Meso-diaminopimelate D-dehydrogenase (DAPMDH), EC 1.4.1.16
   meso-2,6-Diaminoheptanedioate + Water + Nicotinamide adenine dinucleotide phosphate <-> proton + L-2-Amino-6-oxopimelate + Nicotinamide adenine dinucleotide phosphate - reduced + Ammonium  (cytosol)
   Genes: ERR2230142.contigs.RAST.CDS.2912

18. Formiminotetrahydrofolate Cyclodeaminase (Ec 4.3.1.4) (FORTHFC), EC 3.2.1.18
   5-Formiminotetrahydrofolate + 2 proton <-> 5,10-Methenyltetrahydrofolate + Ammonium  (cytosol)
   Genes: ERR2230142.contigs.RAST.CDS.1878

19. Methylenetetrahydrofolate Dehydrogenase (NADP) (MTHFD), EC 1.5.1.5
   5,10-Methylenetetrahydrofolate + Nicotinamide adenine dinucleotide phosphate <-> 5,10-Methenyltetrahydrofolate + Nicotinamide adenine dinucleotide phosphate - reduced  (cytosol)
   Genes: ERR2230142.contigs.RAST.CDS.1478 and ERR2230142.contigs.RAST.CDS.1478

20. 5-Formethyltetrahydrofolate Cyclo-Ligase (FTHFCL), EC 6.3.3.2
   5-formyltetrahydrofolate(2-) + ATP -> ADP + 5,10-Methenyltetrahydrofolate + hydrogenphosphate  (cytosol)
   Genes: ERR2230142.contigs.RAST.CDS.3266

21. methylenetetrahydrofolate reductase NADPH2 (METFR), EC 1.5.1.20
   5-Methyltetrahydrofolate + Nicotinamide adenine dinucleotide phosphate <-> 2 proton + 5,10-Methylenetetrahydrofolate + Nicotinamide adenine dinucleotide phosphate - reduced  (cytosol)
   Genes: ERR2230142.contigs.RAST.CDS.919

22. GTP 7, 8-8, 9-Dihydrolase (r0120), EC 3.5.4.16
   GTP + Water -> Formamidopyrimidine nucleoside triphosphate  (cytosol)
   Genes: ERR2230142.contigs.RAST.CDS.3172

23. Formamidopyrimidine Nucleoside Triphosphate 7, 8-8, 9-Dihydrolase (r0775), EC 3.5.4.16
   Formamidopyrimidine nucleoside triphosphate + Water -> 2,5-Diaminopyrimidine nucleoside triphosphate + Formate + proton  (cytosol)
   Genes: ERR2230142.contigs.RAST.CDS.3172

24. GTP 7, 8-8, 9-Dihydrolase (r0777), EC 3.5.4.16
   2,5-Diaminopyrimidine nucleoside triphosphate -> 2,5-Diamino-6-(5-triphosphoryl-3,4-trihydroxy-2-oxopentyl)- amino-4-oxopyrimidine  (cytosol)
   Genes: ERR2230142.contigs.RAST.CDS.3172

25. 2-Amino-4-Hydroxy-6- (Erythro-1, 2, 3-Trihydroxypropyl) Dihydropteridine Triphosphate 7, 8-8, 9-Dihydrolase (r0708), EC 3.5.4.16
   7,8-dihydroneopterin 3-triphosphate(4-) + Water -> 2,5-Diamino-6-(5-triphosphoryl-3,4-trihydroxy-2-oxopentyl)- amino-4-oxopyrimidine  (cytosol)
   Genes: ERR2230142.contigs.RAST.CDS.3172